Organism: Triticum aestivum
Source: MapMan bin assignment (PLAZA 5.0)

Genes assigned to this bin (5):
- LOC123043912 (probable glycosyltransferase STELLO1)
- LOC123051778 (probable glycosyltransferase STELLO1)
- LOC123131301 (probable glycosyltransferase STELLO2)
- LOC123181887 (probable glycosyltransferase STELLO2)
- LOC123187683 (probable glycosyltransferase STELLO1)

MapMan bin: Cell wall organisation > cellulose > cellulose synthase complex (CSC) > CSC assembly > regulatory protein (STELLO)
Identifier: 21.1.1.2.1
Parent bin: Cell wall organisation > cellulose > cellulose synthase complex (CSC) > CSC assembly
